Clusters of the STRING functional association network
Organism: Alteromonas macleodii

Mixed, incl. LysE type translocator, and Glyoxalase/Bleomycin resistance protein/Dioxygenase superfamily: AMN13833.1, AMN12147.1, AMN12148.1, AMN12149.1, AMN12150.1, AMN12151.1
Mixed, incl. HxlR-like helix-turn-helix, and ChrR-like cupin domain: AMN11387.1, AMN11388.1, AMN13784.1, AMN11472.1, AMN12276.1, AMN12777.1, AMN12778.1
Mostly uncharacterized, incl. Peptidase S9A, N-terminal domain, and AhpD-like: AMN12086.1, AMN13821.1, AMN12242.1, AMN12243.1, AMN12244.1, AMN12245.1, AMN12246.1, AMN12247.1, AMN13845.1, AMN12248.1, AMN12249.1, AMN12250.1, AMN12251.1, AMN12334.1, AMN12335.1, AMN12336.1
Mostly uncharacterized, incl. AhpD-like, and Pfam phage integrase family: AMN12242.1, AMN12243.1, AMN12244.1, AMN12245.1, AMN12246.1, AMN12247.1, AMN13845.1, AMN12248.1, AMN12249.1, AMN12250.1, AMN12251.1
Mixed, incl. Pfam phage integrase family: AMN12245.1, AMN12246.1, AMN12247.1, AMN13845.1, AMN12248.1
Peptidase S9A, N-terminal domain, and Sister chromatid cohesion: AMN12086.1, AMN13821.1, AMN12334.1, AMN12335.1, AMN12336.1
Horizontal gene transfer, and Subunit ChlI of Mg-chelatase: dprA, AMN10146.1, AMN11820.1, AMN13581.1, AMN13605.1
Mixed, incl. Mechanosensitive ion channel, and Sigma-70 region 2: AMN10212.1, AMN10213.1, AMN10214.1, AMN10215.1, AMN10216.1, AMN10217.1, AMN10218.1, AMN10219.1, AMN10534.1, AMN10829.1, AMN10830.1, AMN10831.1, AMN11395.1, AMN11504.1, AMN11652.1, AMN13809.1, AMN11811.1, AMN11812.1, AMN12260.1, AMN12262.1, AMN12756.1, AMN13907.1, rimK, AMN13105.1, AMN13913.1, AMN13333.1, AMN13380.1, AMN13381.1, AMN13382.1, AMN13383.1, AMN13384.1, AMN13441.1, AMN13442.1, AMN13443.1, AMN13612.1, AMN13613.1, AMN13614.1
Mixed, incl. Mechanosensitive ion channel, and Ectoine catabolic process: AMN10212.1, AMN10213.1, AMN10214.1, AMN10215.1, AMN10216.1, AMN10217.1, AMN10218.1, AMN10219.1, AMN10534.1, AMN11504.1, AMN11652.1, AMN12260.1, AMN12262.1, AMN12756.1, AMN13907.1, rimK, AMN13105.1, AMN13913.1, AMN13333.1
Mixed, incl. Ectoine catabolic process, and RimK-like ATP-grasp domain: AMN10213.1, AMN10214.1, AMN10215.1, AMN10216.1, AMN10217.1, AMN10218.1, AMN10219.1, rimK, AMN13105.1, AMN13913.1
Mixed, incl. Conserved TM helix, and MgtE intracellular N domain: AMN10213.1, AMN10214.1, AMN10215.1, AMN10216.1, AMN10217.1
Ectoine catabolic process, and RimK-like ATP-grasp domain: AMN10218.1, AMN10219.1, rimK, AMN13105.1, AMN13913.1
Mechanosensitive ion channel MscS, C-terminal: AMN10212.1, AMN10534.1, AMN11504.1, AMN12756.1, AMN13907.1
Mixed, incl. RNA polymerase sigma-70 like, and Pyruvate kinase-like, insert domain superfamily: AMN10829.1, AMN10830.1, AMN10831.1, AMN13809.1, AMN11811.1, AMN11812.1, AMN13380.1, AMN13381.1, AMN13382.1, AMN13383.1, AMN13384.1, AMN13441.1, AMN13442.1, AMN13443.1, AMN13612.1, AMN13613.1, AMN13614.1
Mixed, incl. RNA polymerase sigma-70 like, and N-alpha-acetyl diaminobutyric acid deacetylase-like: AMN10829.1, AMN10830.1, AMN10831.1, AMN13809.1, AMN11811.1, AMN11812.1, AMN13441.1, AMN13442.1, AMN13443.1, AMN13612.1, AMN13613.1, AMN13614.1
Mixed, incl. Sigma-70, region 4, and N-alpha-acetyl diaminobutyric acid deacetylase-like: AMN13809.1, AMN11811.1, AMN11812.1, AMN13441.1, AMN13442.1, AMN13443.1
Mixed, incl. Pyruvate kinase-like, insert domain superfamily, and Sigma-70, region 4: AMN13380.1, AMN13381.1, AMN13382.1, AMN13383.1, AMN13384.1
Mixed, incl. Nucleobase metabolic process, and [2Fe-2S]-binding: AMN11385.1, AMN11386.1, AMN11470.1, AMN13791.1, iorA, AMN11475.1, guaD, uraH, uraD, xdhC, xdhB, xdhA, AMN11482.1, AMN11483.1, AMN11486.1, AMN11601.1, AMN11726.1, AMN11727.1, AMN12045.1, AMN12046.1, AMN12047.1, AMN12120.1, AMN12621.1, AMN12622.1, AMN12623.1, AMN12806.1, AMN13056.1, ncs1, AMN13059.1, AMN13060.1, rutD, rutC, rutB, rutA, rutR, AMN13116.1
Mixed, incl. Purine nucleobase metabolic process, and [2Fe-2S]-binding: AMN11470.1, AMN13791.1, iorA, AMN11475.1, guaD, uraH, uraD, xdhC, xdhB, xdhA, AMN11482.1, AMN11483.1, AMN11486.1, AMN11601.1, AMN11726.1, AMN11727.1, AMN12045.1, AMN12046.1, AMN12047.1, AMN12120.1, AMN12621.1, AMN12622.1, AMN12623.1, AMN12806.1, AMN13116.1
Mixed, incl. Purine nucleobase metabolic process, and [2Fe-2S]-binding: AMN11470.1, AMN13791.1, iorA, AMN11475.1, guaD, uraH, uraD, xdhC, xdhB, xdhA, AMN11482.1, AMN11483.1, AMN11486.1, AMN11726.1, AMN11727.1, AMN12120.1, AMN12621.1, AMN12622.1, AMN12623.1, AMN12806.1
Mixed, incl. [2Fe-2S]-binding, and Aldehyde oxidase/xanthine dehydrogenase, a/b hammerhead: AMN11470.1, AMN13791.1, iorA, AMN11486.1, AMN11726.1, AMN11727.1, AMN12120.1, AMN12621.1, AMN12622.1, AMN12623.1, AMN12806.1
Oxidoreductase molybdopterin-binding subunit, IorB-related, and [2Fe-2S]-binding: AMN11470.1, AMN13791.1, iorA, AMN11726.1, AMN11727.1, AMN12120.1
Adenine deaminase type 2, and Molybdopterin dehydrogenase, FAD-binding: AMN11486.1, AMN12621.1, AMN12622.1, AMN12623.1, AMN12806.1
Purine nucleobase metabolic process, and Aldehyde oxidase/xanthine dehydrogenase: AMN11475.1, guaD, uraH, uraD, xdhC, xdhB, xdhA
MobA-like NTP transferase, and ATPase, AAA-type, core: AMN11601.1, AMN12045.1, AMN12046.1, AMN12047.1, AMN13116.1
Mixed, incl. Nitrogen utilization, and Flavin reductase like domain: AMN11385.1, AMN11386.1, AMN13056.1, ncs1, AMN13059.1, AMN13060.1, rutD, rutC, rutB, rutA, rutR
Nitrogen utilization, and RutC-like superfamily: AMN13059.1, rutD, rutC, rutB, rutA
Mostly uncharacterized, incl. Regulation of growth, and ParE toxin of type II toxin-antitoxin system, parDE: AMN10560.1, AMN10561.1, AMN10562.1, AMN10563.1, AMN10564.1, AMN10565.1, AMN10793.1, AMN13735.1, AMN10794.1, AMN10795.1, AMN10796.1, AMN10797.1, AMN10799.1, AMN10863.1, AMN10864.1, AMN11290.1, AMN11291.1, AMN11292.1, AMN11360.1, AMN11361.1, AMN13779.1, AMN11779.1, AMN11780.1, AMN11791.1, AMN11792.1, AMN13808.1, AMN11892.1, AMN11893.1, AMN12296.1, AMN12297.1, AMN12352.1, AMN12353.1, AMN12355.1, AMN12356.1, AMN12587.1, AMN12588.1, AMN12592.1, AMN12593.1, AMN12594.1, AMN12595.1, AMN12596.1, AMN13881.1, AMN12858.1, AMN13074.1, AMN13075.1, AMN13919.1, AMN13198.1, AMN13199.1, AMN13200.1, AMN13201.1
Mostly uncharacterized, incl. ParE toxin of type II toxin-antitoxin system, parDE, and Bacterial antitoxin of ParD toxin-antitoxin type II system and RHH: AMN10793.1, AMN13735.1, AMN10794.1, AMN10795.1, AMN10796.1, AMN10797.1, AMN10799.1, AMN10863.1, AMN10864.1, AMN11290.1, AMN11291.1, AMN11292.1, AMN11360.1, AMN11361.1, AMN13779.1, AMN11779.1, AMN11780.1, AMN11892.1, AMN11893.1, AMN12296.1, AMN12297.1, AMN12352.1, AMN12353.1, AMN12355.1, AMN12356.1, AMN12587.1, AMN12588.1, AMN12592.1, AMN12593.1, AMN12594.1, AMN12595.1, AMN12596.1, AMN13881.1, AMN12858.1, AMN13074.1, AMN13075.1, AMN13919.1, AMN13198.1, AMN13199.1, AMN13200.1, AMN13201.1
Mixed, incl. ParE toxin of type II toxin-antitoxin system, parDE, and Bacterial antitoxin of ParD toxin-antitoxin type II system and RHH: AMN10863.1, AMN10864.1, AMN11779.1, AMN11780.1, AMN12296.1, AMN12297.1, AMN12352.1, AMN12353.1, AMN12355.1, AMN12356.1, AMN12587.1, AMN12588.1, AMN12592.1, AMN12593.1, AMN12594.1, AMN12595.1, AMN12596.1, AMN13881.1, AMN12858.1, AMN13074.1, AMN13075.1, AMN13919.1
Mixed, incl. ParE toxin of type II toxin-antitoxin system, parDE, and Bacterial antitoxin of ParD toxin-antitoxin type II system and RHH: AMN10863.1, AMN10864.1, AMN11779.1, AMN11780.1, AMN12296.1, AMN12297.1, AMN12352.1, AMN12353.1, AMN12355.1, AMN12356.1, AMN12858.1, AMN13074.1, AMN13075.1, AMN13919.1
Mixed, incl. Organelle envelope, and Cation efflux family: AMN11779.1, AMN11780.1, AMN12352.1, AMN12353.1, AMN12355.1, AMN12356.1, AMN12858.1
ParE toxin of type II toxin-antitoxin system, parDE, and Bacterial antitoxin of ParD toxin-antitoxin type II system and RHH: AMN10863.1, AMN10864.1, AMN12296.1, AMN12297.1, AMN13074.1, AMN13075.1
Mixed, incl. Vitamin transmembrane transport, and Aminotransferase class-V: AMN12592.1, AMN12593.1, AMN12594.1, AMN12595.1, AMN12596.1, AMN13881.1
DUS-like, FMN-binding domain, and Methylthiotransferase: dusC, rimO, AMN13009.1, dusB, fis
Mixed, incl. Domain of unknown function DUF403, and Bacterial transglutaminase-like, N-terminal: AMN10793.1, AMN13735.1, AMN10794.1, AMN10795.1, AMN10796.1, AMN10797.1, AMN10799.1, AMN11290.1, AMN11291.1, AMN11292.1, AMN11360.1, AMN11361.1, AMN13779.1, AMN11892.1, AMN11893.1, AMN13198.1, AMN13199.1, AMN13200.1, AMN13201.1
Mixed, incl. Regulation of growth, and Prokaryotic cytochrome b561: AMN11360.1, AMN13779.1, AMN11892.1, AMN11893.1, AMN13198.1, AMN13199.1, AMN13200.1, AMN13201.1
Domain of unknown function DUF403, and Bacterial transglutaminase-like, N-terminal: AMN10793.1, AMN13735.1, AMN10794.1, AMN10795.1, AMN10796.1
Mostly uncharacterized, incl. Regulation of growth: AMN10560.1, AMN10561.1, AMN10562.1, AMN10563.1, AMN10564.1, AMN10565.1
Mixed, incl. DNA integration, and Oxoglutarate/iron-dependent dioxygenase: AMN10865.1, AMN13746.1, AMN10885.1, AMN11259.1, AMN11260.1, AMN11261.1, AMN11262.1, AMN13788.1, AMN11441.1, AMN11442.1, AMN11668.1, AMN11670.1, AMN11671.1, AMN11691.1, AMN11692.1, AMN11982.1, AMN11989.1, AMN12254.1, AMN12384.1, fpr, AMN13025.1, AMN13026.1, AMN13027.1, AMN13028.1, AMN13091.1, AMN13092.1, AMN13093.1, AMN13094.1, AMN13935.1, AMN13450.1, AMN13451.1, AMN13452.1, AMN13506.1, AMN13507.1, AMN13508.1
